DUMP biosynthesis in Thiobacillus denitrificans

Class: Pyrimidine metabolism. Proteins placed by automatic annotation (unreviewed entries).

Sub-pathway: dUMP from dCTP (dUTP route)
Step 1 of 2: dCTP deaminase (EC 3.5.4.13). Genes: dcd (ABW22_01105, A0A106BVV6)
  dCTP + H2O + H(+) = dUTP + NH4(+) [RHEA:22680]
Step 2 of 2: dUTP diphosphatase (EC 3.6.1.23). Genes: dut (ABW22_06885, A0A106BQ88)
  dUTP + H2O = dUMP + diphosphate + H(+) [RHEA:10248]
